NAD(+) biosynthesis in Atribacter laminatus

Class: Cofactor biosynthesis. Proteins placed by automatic annotation (unreviewed entries).

Sub-pathway: iminoaspartate from L-aspartate (oxidase route)
Step 1 of 1: L-aspartate oxidase (EC 1.4.3.16). Genes: nadB (RT761_00890, A0A7T1AKN4)
  L-aspartate + O2 = iminosuccinate + H2O2 [RHEA:25876]

Sub-pathway: quinolinate from iminoaspartate
Step 1 of 1: quinolinate synthase (EC 2.5.1.72). Genes: nadA (RT761_00968, A0A7T1F2V8)
  iminosuccinate + dihydroxyacetone phosphate = quinolinate + phosphate + 2 H2O + H(+) [RHEA:25888]

Sub-pathway: nicotinate D-ribonucleotide from quinolinate
Step 1 of 1: nicotinate-nucleotide diphosphorylase (carboxylating) (EC 2.4.2.19). Genes: nadC (RT761_00889, A0A7T1AKN7)
  nicotinate beta-D-ribonucleotide + CO2 + diphosphate = quinolinate + 5-phospho-alpha-D-ribose 1-diphosphate + 2 H(+) [RHEA:12733]

Sub-pathway: deamido-NAD(+) from nicotinate D-ribonucleotide
Step 1 of 1: nicotinate-nucleotide adenylyltransferase (EC 2.7.7.18). Genes: nadD (RT761_02722, A0A7T1AP41)
  nicotinate beta-D-ribonucleotide + ATP + H(+) = deamido-NAD(+) + diphosphate [RHEA:22860]

Sub-pathway: NAD(+) from deamido-NAD(+) (L-Gln route)
Step 1 of 1: NAD(+) synthase (glutamine-hydrolyzing) (EC 6.3.5.1). Genes: nadE_1 (RT761_01895, A0A7T1AMJ5)
  deamido-NAD(+) + L-glutamine + ATP + H2O = L-glutamate + AMP + diphosphate + NAD(+) + H(+) [RHEA:24384]

Sub-pathway: NAD(+) from deamido-NAD(+) (ammonia route)
Step 1 of 1: NAD(+) synthase (EC 6.3.1.5). Genes: nadE_2 (RT761_02158, A0A7T1AN39)
  deamido-NAD(+) + NH4(+) + ATP = AMP + diphosphate + NAD(+) + H(+) [RHEA:21188]
